MapMan bin: Protein homeostasis > proteolysis > serine-type peptidase activities > chloroplast Clp-type protease complex > chaperone component ClpD
Species: Quercus lobata
Database: MapMan bin assignment (PLAZA 5.0)
Identifier: 19.4.2.9.5
Parent bin: Protein homeostasis > proteolysis > serine-type peptidase activities > chloroplast Clp-type protease complex

Genes assigned to this bin (2):
- LOC115962488 (chaperone protein ClpD, chloroplastic-like)
- LOC115965504 (chaperone protein ClpD, chloroplastic-like)
